Taurine biosynthesis in Notodromas monacha

Class: Organosulfur biosynthesis. Proteins placed by automatic annotation (unreviewed entries).

Sub-pathway: hypotaurine from L-cysteine
Step 1 of 2: cysteine dioxygenase (EC 1.13.11.20). Genes: NMOB1V02_LOCUS8081 (A0A7R9BUQ9), NMOB1V02_LOCUS11516 (A0A7R9BYD7), NMOB1V02_LOCUS11891 (A0A7R9C0W2), NMOB1V02_LOCUS10559 (A0A7R9GHN4)
  L-cysteine + O2 = 3-sulfino-L-alanine + H(+) [RHEA:20441]
